Organism: Ceratophyllum demersum
Source: MapMan bin assignment (PLAZA 5.0)

Genes assigned to this bin (2):
- CDE11G0396
- CDE05G0041

MapMan bin: Lipid metabolism > lipid degradation > phospholipase activities > phospholipase D activities > phospholipase D (PLD-zeta)
Identifier: 5.7.2.4.5
Parent bin: Lipid metabolism > lipid degradation > phospholipase activities > phospholipase D activities
